pyrimidine deoxyribonucleotides de novo biosynthesis I

Organism: Quercus suber
Source: CorkoakCyc enzyme list, placed on PMN pathways by enzyme name (computationally predicted pathway/genome database)

Reaction steps:
1. UDP + a reduced thioredoxin => dUDP + an oxidized thioredoxin + H2O (EC 1.17.4.1; UDPREDUCT-RXN)
   enzyme: ribonucleoside-diphosphate reductase, encoded by LOC112019558, LOC112005137, LOC112021225, LOC112006271, LOC112007934, LOC112027508, LOC112009556, LOC111985247
2. ATP + dUDP => ADP + dUTP (EC 2.7.4.6; DUDPKIN-RXN)
   no enzyme is linked to this step in the database
3. dUTP + H2O => H+ + dUMP + diphosphate (EC 3.6.1.23, 3.6.1.9; DUTP-PYROP-RXN)
   enzyme: dUTP diphosphatase, encoded by LOC112041182, LOC112016996, LOC112026968, LOC112001909
4. a 5,10-methylenetetrahydrofolate + dUMP => dTMP + a 7,8-dihydrofolate (EC 2.1.1.45; THYMIDYLATESYN-RXN)
   enzyme: thymidylate synthase, encoded by LOC112041074, LOC111983476, LOC112011045, LOC111986005
5. ATP + dTMP => ADP + dTDP (EC 2.7.4.12, 2.7.4.13, 2.7.4.9; DTMPKI-RXN)
   enzyme: dTMP kinase, encoded by LOC112021561, LOC112021646, LOC112021668, LOC112021677, LOC112022356, LOC111994915, LOC112001081
6. ATP + dTDP => ADP + dTTP (EC 2.7.4.6; DTDPKIN-RXN)
   no enzyme is linked to this step in the database
7. H2O + CTP => H+ + phosphate + CDP (EC 3.6.1.15; RXN-12195)
   no enzyme is linked to this step in the database
8. CDP + a reduced thioredoxin => dCDP + an oxidized thioredoxin + H2O (EC 1.17.4.1; CDPREDUCT-RXN)
   enzyme: ribonucleoside-diphosphate reductase, encoded by LOC112019558, LOC112005137, LOC112021225, LOC112006271, LOC112007934, LOC112027508, LOC112009556, LOC111985247
9. ATP + dCDP => ADP + dCTP (EC 2.7.4.6; DCDPKIN-RXN)
   no enzyme is linked to this step in the database

Genes (23): LOC112019558, LOC112005137, LOC112021225, LOC112006271, LOC112007934, LOC112027508, LOC112009556, LOC111985247, LOC112041182, LOC112016996, LOC112026968, LOC112001909, LOC112041074, LOC111983476, LOC112011045, LOC111986005, LOC112021561, LOC112021646, LOC112021668, LOC112021677, LOC112022356, LOC111994915, LOC112001081

Identifier: PWY-7184
Pathway class: Metabolic Clusters; Pyrimidine Deoxyribonucleotide De Novo Biosynthesis
Part of: superpathway of pyrimidine deoxyribonucleotides de novo biosynthesis; superpathway of pyrimidine deoxyribonucleotides de novo biosynthesis (E. coli)
Evidence in the reference record: experimental

Summary (from the reference record of this pathway):
General Background Pyrimidine and purine nucleoside triphosphates are the activated precursors of DNA and RNA. The pyrimidine deoxyribonucleoside triphosphates dCTP and dTTP are incorporated into DNA while the ribonucleoside triphosphates CTP and UTP are incorporated into RNA. In addition, their diphosphates form activated derivatives of other molecules, such as UDP-α-D-glucose, CMP-3-deoxy-β-D-manno-octulosonate and dTDP-α-D-fucopyranose, for use in biosynthesis of polysaccharides, glycoproteins and phospholipids [PMID 9576794, 12369616, 16024685, 16669783]. In addition to de novo biosynthesis, salvage pathways reutilize exogenous free bases and nucleosides and some of the resulting pyrimidine nucleotides can enter the de novo biosynthesis pathways (see pyrimidine ribonucleosides salvage I, pyrimidine nucleobases salvage I and pyrimidine deoxyribonucleosides salvage). The de novo biosynthetic pathways consume relatively large amounts of high energy phosphate and reducing power, and thus organisms prefer to use salvage pathways when possible. However, the de novo biosynthetic pathways are necessary when exogenous precursors are limiting. In order to conserve resources, the de novo pathways are regulated both by allosteric enzymes and at the gene expression level. These essential, evolutionarily conserved biosynthetic and salvage pathways are found in both prokaryotes and eukaryotes. About This Pathway The pathway shown here illustrates the most common route in which pyrimidine ribonucleotides (CDP and UDP) are converted to their corresponding deoxyribonucleotides, and the DNA-specific thymine deoxyribonucleoside triphosphate dTTP is formed. It is found in archaea, bacteria, fungi, plants and animals. Deoxyribonucleotides are synthesized by reduction of ribonucleotides at the C2' position, which in this pathway is catalyzed by the rate-limiting enzyme EC 1.17.4.1, ribonucleoside-diphosphate reductase. Since this enzyme, which plays a central role in DNA replication and repair, can only perform the reduction of nucleoside-diphosphates, the conversion of the product of de novo biosynthesis, UMP, to a deoxyuridine form requires phosphorylation to UDP followed by reduction to dUDP. Likewise, reduction of the first cytidine-nucleotide that is formed de novo, CTP, to a deoxycytidine form requires dephosphorylation to CDP followed by reduction to dCDP. Formation of the DNA-specific end product dTTP requires reductive methylation of dUMP to dTMP by 5,10-methylenetetrahydropteroyl mono-L-glutamate catalyzed by thymidylate synthase, EC 2.1.1.45 (some organisms have an alternative enzyme, as described in pyrimidine deoxyribonucleotides de novo biosynthesis III). The enzyme only accepts the mono-phosphorylated form dUMP. Thus, the first deoxyuridine nucleotide that is formed, dUDP, needs to be converted to the monophosphate form before it can be reduced/methylated. This is achieved in two steps - phosphorylation to dUTP, followed by the removal of a diphosphate group, resulting in dUMP. Once dTMP is formed, two phosphorylations follow to form dTTP. The first step is catalyzed by the highly specific thymidylate kinase, while the second step is catalyzed by the broad substrate range enzyme nucleoside diphosphate kinase. In organisms that contain the enzyme dCTP deaminase (EC 3.5.4.13"), a second route forms dUMP from dCDP (see pyrimidine deoxyribonucleotides de novo biosynthesis II).
